One subsystem of EMBL GEMs Neokomagataea thailandica NBRC 106555, a genome-scale metabolic model of Neokomagataea thailandica NBRC 106555: 4 reactions and 3 genes.
The model file names no subsystems; reactions are grouped by the subsystem or pathway that their identifiers have in BiGG, VMH, KEGG or MetaCyc, so a group may be only a fragment of its pathway.

1. Adenylate kinase (d form)
   DAMP + DATP ⇌ 2 DADP  (cytosol)
   Genes: WP_068169785.1

2. Adenylate kinase
   CMP + CTP ⇌ 2 CDP  (cytosol)
   Genes: WP_068169785.1

3. Adenylate kinase
   CTP + DCMP ⇌ CDP + DCDP  (cytosol)
   Genes: WP_068169785.1

4. Sulfate adenylyltransferase, EC 2.7.7.4
   ATP + H+ + Sulfate → Adenosine 5'-phosphosulfate + Diphosphate  (cytosol)
   Genes: WP_068171914.1 and WP_068171978.1

Genes: WP_068169785.1, WP_068171914.1, WP_068171978.1

Subsystem: Nucleotides